Methylamine degradation in Sphingomonas xanthus

Class: One-carbon metabolism. Proteins placed by automatic annotation (unreviewed entries).

Other members. Genes: FMM02_08970 (A0A516IUJ3)
